Deadenylation-dependent mRNA decay

Organism: Xenopus tropicalis
Source: Reactome R-XTR-429914; GO: nuclear-transcribed mRNA catabolic process, deadenylation-dependent decay (GO:0000288)

Inferred computationally, by protein orthology, from the curated human pathway; names of forms and residue numbers follow that pathway's proteins.

PMID: 11283721, 19239894, 17245413, 14749774, 16141059, 15475613

Parent pathway: Metabolism of RNA
Sub-pathways:
- mRNA decay by 3' to 5' exoribonuclease
- mRNA decay by 5' to 3' exoribonuclease
- Deadenylation of mRNA

Genes (sub-pathways included) (41): KIAA1671, cnot1, cnot11, cnot2, cnot3, cnot4, cnot6l, cnot8, dcp1a, dcp1b, dcp2, dcps, ddx6, dis3, edc3, edc4, eif4a3, eif4b, eif4e, eif4g1, exosc1, exosc2, exosc3, exosc4, exosc5, exosc6, exosc7, exosc8, exosc9, hbs1l, lsm2, lsm3, lsm4, lsm6, nt5c3b, pabpc1, paip1, parn, skic2, skic3, skic8